Complex: Predicted complex KRABD4-KRABD5-TRIM28-ZNF124 and others
Organism: Homo sapiens
Complex Portal accession: CPX-18347

Components:
ZNF84 (Zinc finger protein 84, UniProt P51523)
TRIM28 (Transcription intermediary factor 1-beta, UniProt Q13263)
ZNF124 (Zinc finger protein 124, UniProt Q15973)
ZNF674 (Zinc finger protein 674, UniProt Q2M3X9)
KRABD4 (KRAB domain-containing protein 4, UniProt Q5JUW0)
KRABD5 (KRAB domain-containing protein 5, UniProt Q7Z2F6)

hu.MAP: huMAP3_06927.1
Evidence: machine learning method evidence used in automatic assertion (ECO:0008004)